A KEGG organism pathway
Organism: Pseudomonas sp. StFLB209 (Prokaryotes > Bacteria > other Gammaproteobacteria > Pseudomonas)
Genes are placed on KEGG's reference pathway by orthology. The organism may not use every step.

[Reaction sequence 1 (genes listed for only part of it)]
1) L-Lysine => 5-Aminopentanamide. L-Lysine + Oxygen <=> 5-Aminopentanamide + CO2 + H2O (R00449, EC 1.13.12.2). Catalysed by lysine 2-monooxygenase: PSCI_1278.
2) 5-Aminopentanamide => 5-Aminopentanoate. 5-Aminopentanamide + H2O <=> 5-Aminopentanoate + Ammonia (R02273, EC 3.5.1.30). Catalysed by 5-aminopentanamidase: PSCI_1279.
3) 5-Aminopentanoate <=> 5-Oxopentanoate. 5-Aminopentanoate + 2-Oxoglutarate <=> 5-Oxopentanoate + L-Glutamate (R02274, EC 2.6.1.48). Catalysed by 5-aminovalerate/4-aminobutyrate aminotransferase: gabT (PSCI_1953).
4) 5-Oxopentanoate <=> Glutarate. 5-Oxopentanoate + NAD+ + H2O <=> Glutarate + NADH + H+ (R02401, EC 1.2.1.20). Catalysed by succinate-semialdehyde dehydrogenase / glutarate-semialdehyde dehydrogenase: gabD (PSCI_1952), PSCI_3974.
5) Glutarate + 2-Oxoglutarate => (S)-2-Hydroxyglutarate + Succinate. Reaction R12216. No gene is listed for this step.
6) (S)-2-Hydroxyglutarate => 2-Oxoglutarate. Reaction R12217. No gene is listed for this step.
7) From the product of step 4: Glutarate => Glutaryl-CoA. Glutarate + Succinyl-CoA <=> Glutaryl-CoA + Succinate (R13035, EC 2.8.3.-). Catalysed by glutaryl-CoA transferase: PSCI_1881.
8) Glutaryl-CoA => Crotonoyl-CoA. Glutaryl-CoA + Electron-transferring flavoprotein <=> Crotonoyl-CoA + Reduced electron-transferring flavoprotein + CO2 (R02488, EC 1.3.8.6). Catalysed by glutaryl-CoA dehydrogenase: gcdH (PSCI_1880).
9) Crotonoyl-CoA => (S)-3-Hydroxybutanoyl-CoA. (S)-3-Hydroxybutanoyl-CoA <=> Crotonoyl-CoA + H2O (R03026, EC 4.2.1.17). Catalysed by enoyl-CoA hydratase: PSCI_3561, PSCI_4286; 3-hydroxyacyl-CoA dehydrogenase / enoyl-CoA hydratase / 3-hydroxybutyryl-CoA epimerase / enoyl-CoA isomerase: fadB (PSCI_5482).
10) (S)-3-Hydroxybutanoyl-CoA <=> Acetoacetyl-CoA. (S)-3-Hydroxybutanoyl-CoA + NAD+ <=> Acetoacetyl-CoA + NADH + H+ (R01975, EC 1.1.1.35). Catalysed by 3-hydroxyacyl-CoA dehydrogenase / enoyl-CoA hydratase / 3-hydroxybutyryl-CoA epimerase / enoyl-CoA isomerase: fadB.
11) Acetoacetyl-CoA => Acetyl-CoA. 2 Acetyl-CoA <=> CoA + Acetoacetyl-CoA (R00238, EC 2.3.1.9). Catalysed by acetyl-CoA C-acetyltransferase: PSCI_1095, PSCI_1266, PSCI_1560, PSCI_4285.

[Reaction sequence 2 (genes listed for only part of it)]
1) L-Lysine <=> D-Lysine. Reaction R00460. No gene is listed for this step.
2) D-Lysine => 6-Amino-2-oxohexanoate. Reaction R13034. No gene is listed for this step.
3) 6-Amino-2-oxohexanoate => Delta1-Piperideine-2-carboxylate. 6-Amino-2-oxohexanoate <=> Delta1-Piperideine-2-carboxylate + H2O (R04175). Non-enzymatic.
4) Delta1-Piperideine-2-carboxylate => L-Pipecolate. L-Pipecolate + NADP+ <=> Delta1-Piperideine-2-carboxylate + NADPH + H+ (R02203, EC 1.5.1.1). Catalysed by 1-piperideine-2-carboxylate/1-pyrroline-2-carboxylate reductase [NAD(P)H]: PSCI_5175.
5) L-Pipecolate => (S)-2,3,4,5-Tetrahydropyridine-2-carboxylate. (S)-2,3,4,5-Tetrahydropyridine-2-carboxylate <=> L-Pipecolate (R08414). Catalysed by L-pipecolate oxidase: PSCI_3359.
6) (S)-2,3,4,5-Tetrahydropyridine-2-carboxylate => L-2-Aminoadipate 6-semialdehyde. Reaction R02317. No gene is listed for this step.
7) L-2-Aminoadipate 6-semialdehyde <=> L-2-Aminoadipate (R13037). Catalysed by L-aminoadipate-semialdehyde dehydrogenase: PSCI_3358.
8) L-2-Aminoadipate <=> 2-Oxoadipate. L-2-Aminoadipate + 2-Oxoglutarate <=> 2-Oxoadipate + L-Glutamate (R01939, EC 2.6.1.39). Catalysed by 2-aminoadipate transaminase: PSCI_3356.
9) 2-Oxoadipate => (R)-2-Hydroxyglutarate. 2-Oxoadipate + Oxygen <=> (R)-2-Hydroxyglutarate + CO2 (R13011, EC 1.13.11.93). Catalysed by 2-oxoadipate dioxygenase/decarboxylase: PSCI_3355.
10) (R)-2-Hydroxyglutarate <=> 2-Oxoglutarate (R13036, EC 1.1.-.-). Catalysed by (R)-2-hydroxyglutarate dehydrogenase: PSCI_4720.
11) 2-Oxoglutarate => Succinate. Reaction R12216. No gene is listed for this step.

[Further reactions]
  [Dihydrolipoyllysine-residue succinyltransferase] S-glutaryldihydrolipoyllysine => Glutaryl-CoA. Glutaryl-CoA + Enzyme N6-(dihydrolipoyl)lysine <=> CoA + [Dihydrolipoyllysine-residue succinyltransferase] S-glutaryldihydrolipoyllysine (R02571, EC 2.3.1.61). Catalysed by 2-oxoglutarate dehydrogenase E2 component (dihydrolipoamide succinyltransferase): PSCI_3838.
  Enzyme N6-(dihydrolipoyl)lysine => Enzyme N6-(lipoyl)lysine. Enzyme N6-(dihydrolipoyl)lysine + NAD+ <=> Enzyme N6-(lipoyl)lysine + NADH + H+ (R07618, EC 1.8.1.4). Catalysed by dihydrolipoyl dehydrogenase: PSCI_3839.
  Delta1-Piperideine-2-carboxylate => L-Pipecolate. L-Pipecolate + NAD+ <=> Delta1-Piperideine-2-carboxylate + NADH + H+ (R02201, EC 1.5.1.1). Catalysed by 1-piperideine-2-carboxylate/1-pyrroline-2-carboxylate reductase [NAD(P)H]: PSCI_5175.
  4-Trimethylammoniobutanal => 4-Trimethylammoniobutanoate. 4-Trimethylammoniobutanal + NAD+ + H2O <=> 4-Trimethylammoniobutanoate + NADH + H+ (R03283, EC 1.2.1.3). Catalysed by aldehyde dehydrogenase (NAD+): PSCI_4611.

The pathway described above: Lysine degradation - Pseudomonas sp. StFLB209
KEGG pathway pses00310
Class: Metabolism > Amino acid metabolism

[Modules complete in this genome]
  Lysine degradation, bacteria, L-lysine => glutarate => succinate/acetyl-CoA (M00957)
